A KEGG organism pathway
Organism: Bombella sp. ESL0368 (Prokaryotes > Bacteria > Alphaproteobacteria > Bombella)
Genes are placed on KEGG's reference pathway by orthology. The organism may not use every step.

[Reaction sequence 1]
Step 1: Pyruvate + Thiamin diphosphate => 2-(alpha-Hydroxyethyl)thiamine diphosphate. Pyruvate + Thiamin diphosphate <=> 2-(alpha-Hydroxyethyl)thiamine diphosphate + CO2 (R00014, EC 1.2.4.1). Catalysed by pyruvate dehydrogenase E1 component subunit alpha: pdhA (GN304_04065); pyruvate dehydrogenase E1 component subunit beta: GN304_04070.
Step 2: 2-(alpha-Hydroxyethyl)thiamine diphosphate + Enzyme N6-(lipoyl)lysine <=> [Dihydrolipoyllysine-residue acetyltransferase] S-acetyldihydrolipoyllysine + Thiamin diphosphate (R03270, EC 1.2.4.1). Catalysed by pyruvate dehydrogenase E1 component subunit alpha: pdhA; pyruvate dehydrogenase E1 component subunit beta: GN304_04070.
Step 3: [Dihydrolipoyllysine-residue acetyltransferase] S-acetyldihydrolipoyllysine <=> Acetyl-CoA + Enzyme N6-(dihydrolipoyl)lysine. Acetyl-CoA + Enzyme N6-(dihydrolipoyl)lysine <=> CoA + [Dihydrolipoyllysine-residue acetyltransferase] S-acetyldihydrolipoyllysine (R02569, EC 2.3.1.12). Catalysed by pyruvate dehydrogenase E2 component (dihydrolipoyllysine-residue acetyltransferase): GN304_04075.
  Alternative to steps 1-3: Pyruvate => Acetyl-CoA. Pyruvate + CoA + NAD+ <=> Acetyl-CoA + CO2 + NADH + H+ (R00209, EC 1.2.1.104). Catalysed by pyruvate dehydrogenase E1 component subunit alpha: pdhA; pyruvate dehydrogenase E1 component subunit beta: GN304_04070; dihydrolipoyl dehydrogenase: lpdA (GN304_04080); pyruvate dehydrogenase E2 component (dihydrolipoyllysine-residue acetyltransferase): GN304_04075.
Step 4: Enzyme N6-(dihydrolipoyl)lysine <=> Enzyme N6-(lipoyl)lysine. Enzyme N6-(dihydrolipoyl)lysine + NAD+ <=> Enzyme N6-(lipoyl)lysine + NADH + H+ (R07618, EC 1.8.1.4). Catalysed by dihydrolipoyl dehydrogenase: lpdA.

[Further reactions]
  Phosphoenolpyruvate => Oxaloacetate. Orthophosphate + Oxaloacetate <=> H2O + Phosphoenolpyruvate + CO2 (R00345, EC 4.1.1.31). Catalysed by phosphoenolpyruvate carboxylase: GN304_05445.
  Phosphoenolpyruvate => Pyruvate. ATP + Pyruvate <=> ADP + Phosphoenolpyruvate (R00200, EC 2.7.1.40). Catalysed by pyruvate kinase: pyk (GN304_03780).
  (S)-Malate <=> Pyruvate. (S)-Malate + NAD+ <=> Pyruvate + CO2 + NADH + H+ (R00214, EC 1.1.1.38). Catalysed by malate dehydrogenase (oxaloacetate-decarboxylating): maeA (GN304_02355).
  Acetyl-CoA => Malonyl-CoA. ATP + Acetyl-CoA + HCO3- <=> ADP + Orthophosphate + Malonyl-CoA (R00742, EC 6.4.1.2). Catalysed by acetyl-CoA carboxylase, biotin carboxylase subunit: accC (GN304_02100); acetyl-CoA carboxylase carboxyl transferase subunit alpha: GN304_03120; acetyl-CoA carboxylase carboxyl transferase subunit beta: GN304_01245; acetyl-CoA carboxylase biotin carboxyl carrier protein: GN304_02095.
  Acetyl-CoA => alpha-Isopropylmalate. alpha-Isopropylmalate + CoA <=> Acetyl-CoA + 3-Methyl-2-oxobutanoic acid + H2O (R01213, EC 2.3.3.13). Catalysed by 2-isopropylmalate synthase: GN304_02855.
  Pyruvate <=> (R)-Lactate. (R)-Lactate + Quinone <=> Pyruvate + Hydroquinone (R11591, EC 1.1.5.12). Catalysed by D-lactate dehydrogenase (quinone): GN304_08125.
  (R)-Lactate <=> Pyruvate. (R)-Lactate + NAD+ <=> Pyruvate + NADH + H+ (R00704, EC 1.1.1.28). Catalysed by D-lactate dehydrogenase (quinone): GN304_08125.
  Phosphoenolpyruvate => Pyruvate. Nucleoside triphosphate + Pyruvate <=> NDP + Phosphoenolpyruvate (R02320, EC 2.7.1.40). Catalysed by pyruvate kinase: pyk.
  (S)-Malate <=> Fumarate. (S)-Malate <=> Fumarate + H2O (R01082, EC 4.2.1.2). Catalysed by fumarate hydratase, class II: fumC (GN304_02350).
  Ethanol <=> Acetaldehyde. Ethanol + NADP+ <=> Acetaldehyde + NADPH + H+ (R00746, EC 1.1.1.2). Catalysed by alcohol dehydrogenase (NADP+): GN304_07350.
  Ethanol <=> Acetaldehyde. Ethanol + NAD+ <=> Acetaldehyde + NADH + H+ (R00754, EC 1.1.1.1). Catalysed by S-(hydroxymethyl)glutathione dehydrogenase / alcohol dehydrogenase: GN304_04855.
  (R)-S-Lactoylglutathione => (R)-Lactate. (R)-S-Lactoylglutathione + H2O <=> Glutathione + (R)-Lactate (R01736, EC 3.1.2.6). Catalysed by hydroxyacylglutathione hydrolase: gloB (GN304_06260), GN304_00320.
  (R)-S-Lactoylglutathione <=> Methylglyoxal. (R)-S-Lactoylglutathione <=> Glutathione + Methylglyoxal (R02530, EC 4.4.1.5). Catalysed by lactoylglutathione lyase: gloA (GN304_03260).
  Ethanol => Acetaldehyde. Ethanol + Ubiquinone <=> Acetaldehyde + Ubiquinol (R09479, EC 1.1.5.5). Catalysed by alcohol dehydrogenase (quinone), cytochrome c subunit: GN304_08210.

[Compounds on the reference map, across all species]
Pyruvate; Acetyl-CoA; Acetate; Oxaloacetate; Succinate; Formate; Thiamin diphosphate; Phosphoenolpyruvate; Malonyl-CoA; Acetaldehyde; Fumarate; (S)-Malate; (S)-Lactate; Acetyl phosphate; (R)-Lactate; Acetoacetyl-CoA; (S)-Lactaldehyde; Ethanol; Methylglyoxal; (R)-Lactaldehyde; (R)-2-Hydroxybutane-1,2,4-tricarboxylate; (R)-2-Ethylmalate; alpha-Isopropylmalate; Acetylenedicarboxylate; (R)-S-Lactoylglutathione; 2-Hydroxyethylenedicarboxylate; 2-(alpha-Hydroxyethyl)thiamine diphosphate; Acetyl adenylate; 2-Propylmalate; Enzyme N6-(lipoyl)lysine; Enzyme N6-(dihydrolipoyl)lysine; [Dihydrolipoyllysine-residue acetyltransferase] S-acetyldihydrolipoyllysine

The pathway described above: Pyruvate metabolism - Bombella sp. ESL0368
KEGG pathway bob00620
Class: Metabolism > Carbohydrate metabolism

[Modules complete in this genome]
  Pyruvate oxidation, pyruvate => acetyl-CoA (M00307)

[Related pathways]
  Glycolysis / Gluconeogenesis; Citrate cycle (TCA cycle); Fatty acid biosynthesis; Alanine, aspartate and glutamate metabolism; Glycine, serine and threonine metabolism; Valine, leucine and isoleucine biosynthesis; Lysine biosynthesis; Glyoxylate and dicarboxylate metabolism; Propanoate metabolism; Butanoate metabolism; Nicotinate and nicotinamide metabolism
